Riboflavin biosynthesis in Silicimonas algicola

Class: Cofactor biosynthesis. Proteins placed by automatic annotation (unreviewed entries).

Sub-pathway: 2-hydroxy-3-oxobutyl phosphate from D-ribulose 5-phosphate
Step 1 of 1: 3,4-dihydroxy-2-butanone-4-phosphate synthase (EC 4.1.99.12). Genes: ribB (C8D95_108167, A0A316GKD0)
  D-ribulose 5-phosphate = (2S)-2-hydroxy-3-oxobutyl phosphate + formate + H(+) [RHEA:18457]

Sub-pathway: 5-amino-6-(D-ribitylamino)uracil from GTP
Step 1 of 4: GTP cyclohydrolase II (EC 3.5.4.25). Genes: ribA (C8D95_11099, A0A316GJ20)
  GTP + 4 H2O = 2,5-diamino-6-hydroxy-4-(5-phosphoribosylamino)-pyrimidine + formate + 2 phosphate + 3 H(+) [RHEA:23704]
Step 2 of 4: diaminohydroxyphosphoribosylaminopyrimidine deaminase (EC 3.5.4.26); 5-amino-6-(5-phosphoribosylamino)uracil reductase (EC 1.1.1.193). Genes: C8D95_108173 (A0A316G3P4)
  2,5-diamino-6-hydroxy-4-(5-phosphoribosylamino)-pyrimidine + H2O + H(+) = 5-amino-6-(5-phospho-D-ribosylamino)uracil + NH4(+) [RHEA:21868]
  5-amino-6-(5-phospho-D-ribitylamino)uracil + NADP(+) = 5-amino-6-(5-phospho-D-ribosylamino)uracil + NADPH + H(+) [RHEA:17845]

Sub-pathway: riboflavin from 2-hydroxy-3-oxobutyl phosphate and 5-amino-6-(D-ribitylamino)uracil
Step 1 of 2: 6,7-dimethyl-8-ribityllumazine synthase (EC 2.5.1.78). Genes: ribH (C8D95_108166, A0A316G5Q4)
  (2S)-2-hydroxy-3-oxobutyl phosphate + 5-amino-6-(D-ribitylamino)uracil = 6,7-dimethyl-8-(1-D-ribityl)lumazine + phosphate + 2 H2O + H(+) [RHEA:26152]
